Archaeal ribosomal proteins in Desulfotomaculum nigrificans CO-1-SRB

Genome GCF_000214435.1 (Clostridia); 2 of 33 orthologous groups present.

- Rpl7Ae, Ribosomal protein L7Ae (RNA K-turn-binding protein) (COG1358): DESCA_RS01165 (WP_003545467.1, 83 aa), DESCA_RS07735 (WP_003541232.1, 83 aa)
- RPL14A, Ribosomal protein L14E/L6E/L27E (COG2163): DESCA_RS01305 (WP_003544705.1, 96 aa)
Not found in this genome: RPP1A (COG2058), RPL13 (COG4352), RPL15A (COG1632), RPL18A (COG1727), RPL19A (COG2147), RPL20A (COG2157), RPL21A (COG2139), RPL24A (COG2075), RPL30E (COG1911), RPL31A (COG2097), Rpl32e (COG1717), RPL34A (COG2174), Rpl35A (COG2451), RPL43A (COG1997), RPL37A (COG2126), RPL39 (COG2167), RPL40A (COG1552), RPL42A (COG1631), RPS3A (COG1890), RPS4A (COG1471), RPS6A (COG2125), RPS8A (COG2007), RPS17A (COG1383), RPS19A (COG2238), RPS24A (COG2004), RPS25 (COG4901), RPS26B (COG4830), RPS27ae (COG1998), RPS27A (COG2051), RPS28A (COG2053), RPS30 (COG4919)
